Target: C1rl
Organism: Mus musculus (translated from human by orthology)
Evidence: text mining, prediction, high-throughput screens or automatic expansion of pathway diagrams; not curated as such by hand
Identifier: Q3UZ09
Protein name: Complement C1r subcomponent-like protein

Text-mined or predicted regulation:
1. Transcription factors without a cited paper, each regulates transcription of C1rl: Cebpa, Hnf4a, Spi1, Stat1 [PAZAR, DoRothEA confidence D]; Ctcf [ENCODE-proximal, PAZAR, DoRothEA confidence D]; Nr3c1 [ENCODE-proximal]